Pathway: Protein processing in endoplasmic reticulum - Flagellimonas oceani
KEGG pathway mut04141
Organism: Flagellimonas oceani (Prokaryotes > Bacteria > Bacteroidota > Flagellimonas)
Genes are placed on KEGG's reference pathway by orthology. The organism may not use every step.
Class: Genetic Information Processing > Folding, sorting and degradation

## Genes
htpG (GVT53_01860): molecular chaperone HtpG [K04079]
GVT53_11430: Hsp20/alpha crystallin family protein [K13993]
GVT53_19525: Hsp20/alpha crystallin family protein [K13993]
GVT53_19530: Hsp20/alpha crystallin family protein [K13993]
